L-lysine biosynthesis via DAP pathway in Methylophaga lonarensis MPL

Class: Amino-acid biosynthesis. Proteins placed by automatic annotation (unreviewed entries).

Sub-pathway: (S)-tetrahydrodipicolinate from L-aspartate
Step 1 of 4: aspartate kinase (EC 2.7.2.4). Genes: MPL1_07303 (M7P0D1)
  L-aspartate + ATP = 4-phospho-L-aspartate + ADP [RHEA:23776]
Step 2 of 4: aspartate-semialdehyde dehydrogenase (EC 1.2.1.11). Genes: asd (MPL1_04867, M7P1U3)
  L-aspartate 4-semialdehyde + phosphate + NADP(+) = 4-phospho-L-aspartate + NADPH + H(+) [RHEA:24284]
Step 3 of 4: 4-hydroxy-tetrahydrodipicolinate synthase (EC 4.3.3.7). Genes: dapA (MPL1_00005, M7PKE6)
  L-aspartate 4-semialdehyde + pyruvate = (2S,4S)-4-hydroxy-2,3,4,5-tetrahydrodipicolinate + H2O + H(+) [RHEA:34171]
Step 4 of 4: 4-hydroxy-tetrahydrodipicolinate reductase (EC 1.17.1.8). Genes: dapB (MPL1_10317, M7NUH1)
  (S)-2,3,4,5-tetrahydrodipicolinate + NAD(+) + H2O = (2S,4S)-4-hydroxy-2,3,4,5-tetrahydrodipicolinate + NADH + H(+) [RHEA:35323]
  (S)-2,3,4,5-tetrahydrodipicolinate + NADP(+) + H2O = (2S,4S)-4-hydroxy-2,3,4,5-tetrahydrodipicolinate + NADPH + H(+) [RHEA:35331]

Sub-pathway: LL-2,6-diaminopimelate from (S)-tetrahydrodipicolinate (succinylase route)
Step 1 of 3: 2,3,4,5-tetrahydropyridine-2,6-dicarboxylate N-succinyltransferase (EC 2.3.1.117). Genes: dapD (MPL1_05057, M7PHS5)
  (S)-2,3,4,5-tetrahydrodipicolinate + succinyl-CoA + H2O = (S)-2-succinylamino-6-oxoheptanedioate + CoA [RHEA:17325]
Step 3 of 3: succinyl-diaminopimelate desuccinylase (EC 3.5.1.18). Genes: dapE (MPL1_05067, M7P1V2)
  N-succinyl-(2S,6S)-2,6-diaminopimelate + H2O = (2S,6S)-2,6-diaminopimelate + succinate [RHEA:22608]

Sub-pathway: DL-2,6-diaminopimelate from LL-2,6-diaminopimelate
Step 1 of 1: diaminopimelate epimerase (EC 5.1.1.7). Genes: dapF (MPL1_03890, M7P2B3)
  (2S,6S)-2,6-diaminopimelate = meso-2,6-diaminopimelate [RHEA:15393]

Sub-pathway: L-lysine from DL-2,6-diaminopimelate
Step 1 of 1: diaminopimelate decarboxylase (EC 4.1.1.20). Genes: lysA (MPL1_03885, M7PIB9)
  meso-2,6-diaminopimelate + H(+) = L-lysine + CO2 [RHEA:15101]
